Protein homeostasis > proteolysis > metallopeptidase activities > M16 families
Olea europaea, MapMan bin assignment (PLAZA 5.0)

Identifier: 19.4.5.4
Parent bin: Protein homeostasis > proteolysis > metallopeptidase activities
Child terms with annotated genes: Protein homeostasis > proteolysis > metallopeptidase activities > M16 families > peptidase (PQQL-like) (1); Protein homeostasis > proteolysis > metallopeptidase activities > M16 families > peptidase (Nardilysin-like) (4)

Protein homeostasis > proteolysis > metallopeptidase activities > M16 families > peptidase (PQQL-like) (1):
Oeu052124.2

Protein homeostasis > proteolysis > metallopeptidase activities > M16 families > peptidase (Nardilysin-like) (4):
Oeu000828.1, Oeu015568.1, Oeu015569.1, Oeu055223.1
